# HAUS8
Organism: Homo sapiens
Evidence: text mining, prediction, high-throughput screens or automatic expansion of pathway diagrams; not curated as such by hand
Identifier: Q9BT25
Protein name: HAUS augmin-like complex subunit 8

Text-mined or predicted regulation:
- Transcription factors without a cited paper, each regulates transcription of HAUS8: CEBPA, CTCF, EGR1, ETS1, FOS, GATA2, MITF, TFAP2C [PAZAR, DoRothEA confidence D]; ELF1, EP300, TAF1, TCF4 [ENCODE-proximal]